Carbohydrate-active enzymes of one genome, by CAZy family (locus or protein name [GenBank protein]).
Glycoside Hydrolases (GH) in 23 proteins; GlycosylTransferases (GT) in 51 proteins; Polysaccharide Lyases (PL) in 1 proteins; Carbohydrate Esterases (CE) in 2 proteins; Carbohydrate-Binding Modules (CBM) in 5 proteins

GH1
  LH076_04760 [UDY24621.1]
  LH076_15840 [UDY23515.1]
GH3
  LH076_06570 [UDY24951.1]
GH6
  LH076_08455 [UDY25299.1]
  LH076_07350 [UDY25098.1]
  LH076_06440 [UDY24925.1]
  LH076_07715 [UDY25165.1]
GH13
  LH076_02525 (fragment) [UDY24192.1]
  LH076_05515 [UDY24760.1]
  LH076_14840 (fragment) [UDY23322.1]
  LH076_01465 [UDY23993.1]
GH15
  LH076_06815 (fragment) [UDY25000.1]
GH16
  LH076_11055 [UDY22612.1]
GH43
  LH076_14440 [UDY23248.1]
  LH076_04905 [UDY24648.1]
GH65
  LH076_11695 [UDY22730.1]
GH178
  LH076_09470 [UDY22310.1]
GH184
  LH076_12280 [UDY22841.1]
GHnc
  LH076_00880 [UDY23885.1]
  LH076_07845 [UDY25189.1]
  LH076_15960 [UDY23539.1]
GT2
  LH076_11790 [UDY22747.1]
  LH076_11860 [UDY22761.1]
  LH076_11320 [UDY22660.1]
  LH076_11840 [UDY22757.1]
  LH076_11855 [UDY22760.1]
  LH076_12025 [UDY22791.1]
  LH076_11405 [UDY22676.1]
  LH076_13725 [UDY23112.1]
  LH076_07700 [UDY25162.1]
  LH076_06720 [UDY24981.1]
  LH076_05635 [UDY24781.1]
  LH076_06410 [UDY24920.1]
  LH076_02215 [UDY24131.1]
  LH076_15070 [UDY23364.1]
  LH076_13695 [UDY23106.1]
  LH076_04245 [UDY24522.1]
  LH076_01755 [UDY24046.1]
  LH076_10640 [UDY25391.1]
  LH076_14775 [UDY23309.1]
  LH076_06425 [UDY24923.1]
  LH076_08020 [UDY25220.1]
  LH076_16395 [UDY23618.1]
  LH076_01895 [UDY24074.1]
GT4
  LH076_10065 [UDY22425.1]
  LH076_11050 [UDY22611.1]
  LH076_11390 [UDY22673.1]
  LH076_12915 [UDY22959.1]
  LH076_09480 [UDY22312.1]
  LH076_11400 [UDY22675.1]
  LH076_13745 [UDY23115.1]
  LH076_01940 [UDY24082.1]
  LH076_01195 [UDY23944.1]
  LH076_16425 [UDY23624.1]
  LH076_02395 (GlgA) [UDY24167.1]
  LH076_01935 [UDY24081.1]
  LH076_06710 [UDY24979.1]
  LH076_16320 [UDY23603.1]
  LH076_02435 (MshA) [UDY25329.1]
GT20
  LH076_02590 [UDY24203.1]
GT26
  LH076_06395 [UDY24917.1]
GT28
  LH076_10385 (MurG) [UDY22487.1]
GT39
  LH076_02175 [UDY24125.1]
GT51
  LH076_16080 [UDY23561.1]
  LH076_00135 [UDY23741.1]
GT81
  LH076_13595 [UDY23086.1]
GT94
  LH076_06415 [UDY24921.1]
GT119
  LH076_10390 (FtsW) [UDY22488.1]
  LH076_04115 (RodA) [UDY24496.1]
  LH076_16460 [UDY23631.1]
GTnc
  LH076_06730 [UDY24983.1]
  LH076_13700 [UDY23107.1]
PLnc
  LH076_13770 (fragment) [UDY23119.1]
CE14
  LH076_12925 (McA) [UDY22961.1]
  LH076_12305 (MshB) [UDY22846.1]
CBM32
  LH076_14205 [UDY23202.1]
CBM48+GH13
  LH076_05520 (GlgX) [UDY24761.1]
  LH076_05510 (GlgB) [UDY24759.1]
CBM50
  LH076_04335 [UDY24540.1]
  LH076_02310 [UDY24150.1]

Name of this entry: Nocardioides sp. Kera G14.